Cell cycle organisation > mitosis and meiosis > meiotic recombination > meiotic crossover > RTR Holliday junction dissolution complex > non-catalytic accessory component RMI2
Eragrostis curvula, MapMan bin assignment (PLAZA 5.0)

Identifier: 13.3.5.5.3.4
Parent bin: Cell cycle organisation > mitosis and meiosis > meiotic recombination > meiotic crossover > RTR Holliday junction dissolution complex

Genes assigned to this bin (1):
- EJB05_05154
